A KEGG organism pathway
Organism: Frederiksenia canicola (Prokaryotes > Bacteria > other Gammaproteobacteria > Frederiksenia)
Genes are placed on KEGG's reference pathway by orthology. The organism may not use every step.

[Reaction sequence 1]
1) 5-(2-Hydroxyethyl)-4-methylthiazole => 4-Methyl-5-(2-phosphooxyethyl)thiazole. ATP + 5-(2-Hydroxyethyl)-4-methylthiazole <=> ADP + 4-Methyl-5-(2-phosphooxyethyl)thiazole (R04448, EC 2.7.1.50). Catalysed by hydroxyethylthiazole kinase: A4G17_03090.
2) New starting compound: 4-Amino-5-hydroxymethyl-2-methylpyrimidine => 4-Amino-2-methyl-5-(phosphooxymethyl)pyrimidine. ATP + 4-Amino-5-hydroxymethyl-2-methylpyrimidine <=> ADP + 4-Amino-2-methyl-5-(phosphooxymethyl)pyrimidine (R03471, EC 2.7.1.49). Catalysed by hydroxymethylpyrimidine/phosphomethylpyrimidine kinase: A4G17_03085.
3) 4-Amino-2-methyl-5-(phosphooxymethyl)pyrimidine => 4-Amino-5-hydroxymethyl-2-methylpyrimidine diphosphate. ATP + 4-Amino-2-methyl-5-(phosphooxymethyl)pyrimidine <=> ADP + 4-Amino-5-hydroxymethyl-2-methylpyrimidine diphosphate (R04509, EC 2.7.4.7). Catalysed by hydroxymethylpyrimidine/phosphomethylpyrimidine kinase: A4G17_03085.
4) 4-Amino-5-hydroxymethyl-2-methylpyrimidine diphosphate + 4-Methyl-5-(2-phosphooxyethyl)thiazole => Thiamin monophosphate. 4-Amino-5-hydroxymethyl-2-methylpyrimidine diphosphate + 4-Methyl-5-(2-phosphooxyethyl)thiazole <=> Diphosphate + Thiamin monophosphate (R03223, EC 2.5.1.3). Catalysed by thiamine-phosphate pyrophosphorylase: A4G17_03080.

[Reaction sequence 2 (genes listed for only part of it)]
1) Glycine + NAD+ => ADP-5-ethyl-4-methylthiazole-2-carboxylate. Reaction R12026. No gene is listed for this step.
2) ADP-5-ethyl-4-methylthiazole-2-carboxylate => 2-(2-Carboxy-4-methylthiazol-5-yl)ethyl phosphate. Reaction R10711. No gene is listed for this step.
3) New starting compound: Aminoimidazole ribotide => 4-Amino-2-methyl-5-(phosphooxymethyl)pyrimidine. Reaction R03472. No gene is listed for this step.
4) 4-Amino-2-methyl-5-(phosphooxymethyl)pyrimidine => 4-Amino-5-hydroxymethyl-2-methylpyrimidine diphosphate. Reaction R04509 (A4G17_03085), as in step 3 of reaction sequence 1.
5) 4-Amino-5-hydroxymethyl-2-methylpyrimidine diphosphate + 2-(2-Carboxy-4-methylthiazol-5-yl)ethyl phosphate => Thiamin monophosphate. 4-Amino-5-hydroxymethyl-2-methylpyrimidine diphosphate + 2-(2-Carboxy-4-methylthiazol-5-yl)ethyl phosphate <=> Thiamin monophosphate + Diphosphate + CO2 (R10712, EC 2.5.1.3). Catalysed by thiamine-phosphate pyrophosphorylase: A4G17_03080.
6) Thiamin monophosphate => Thiamin diphosphate. ATP + Thiamin monophosphate <=> ADP + Thiamin diphosphate (R00617, EC 2.7.4.16). Catalysed by thiamine-monophosphate kinase: A4G17_09855.

[Further reactions]
* Adenylyl-[sulfur-carrier protein] => Thiocarboxy-[sulfur-carrier protein]. [Enzyme]-S-sulfanylcysteine + Adenylyl-[sulfur-carrier protein] + Reduced acceptor <=> AMP + Thiocarboxy-[sulfur-carrier protein] + [Enzyme]-cysteine + Acceptor (R07461, EC 2.8.1.4). Catalysed by tRNA uracil 4-sulfurtransferase: A4G17_09135.
* Thiamin monophosphate => Thiamine. Thiamin monophosphate + H2O <=> Thiamine + Orthophosphate (R02135, EC 3.1.3.100). Catalysed by ribosome biogenesis GTPase / thiamine phosphate phosphatase: A4G17_09700.
* Thiamin diphosphate => Thiamin monophosphate. Thiamin diphosphate + H2O <=> Thiamin monophosphate + Orthophosphate (R00615, EC 3.6.1.-). Catalysed by ribosome biogenesis GTPase / thiamine phosphate phosphatase: A4G17_09700.
* Thiamin diphosphate => Thiamin triphosphate. Thiamin diphosphate + ADP <=> Thiamin triphosphate + AMP (R11319, EC 2.7.4.3). Catalysed by adenylate kinase: A4G17_05150.
* Thiamine => 4-Amino-5-hydroxymethyl-2-methylpyrimidine + 5-(2-Hydroxyethyl)-4-methylthiazole. Thiamine + H2O <=> 4-Amino-5-hydroxymethyl-2-methylpyrimidine + 5-(2-Hydroxyethyl)-4-methylthiazole + H+ (R02133, EC 3.5.99.2). Catalysed by thiaminase (transcriptional activator TenA): A4G17_03100, A4G17_09940.
* Thiamine => Thiamin monophosphate. ATP + Thiamine <=> ADP + Thiamin monophosphate (R02134, EC 2.7.1.89). Catalysed by thiamine kinase: A4G17_00060.
* 4-Amino-5-aminomethyl-2-methylpyrimidine => 4-Amino-5-hydroxymethyl-2-methylpyrimidine. 4-Amino-5-aminomethyl-2-methylpyrimidine + H2O <=> 4-Amino-5-hydroxymethyl-2-methylpyrimidine + Ammonia (R09993, EC 3.5.99.2). Catalysed by thiaminase (transcriptional activator TenA): A4G17_03100, A4G17_09940.
* D-Glyceraldehyde 3-phosphate + Pyruvate => 1-Deoxy-D-xylulose 5-phosphate. Pyruvate + D-Glyceraldehyde 3-phosphate <=> 1-Deoxy-D-xylulose 5-phosphate + CO2 (R05636, EC 2.2.1.7). Catalysed by 1-deoxy-D-xylulose-5-phosphate synthase: A4G17_06090.
* [Enzyme]-cysteine + L-Cysteine => [Enzyme]-S-sulfanylcysteine. [Enzyme]-cysteine + L-Cysteine <=> [Enzyme]-S-sulfanylcysteine + L-Alanine (R07460, EC 2.8.1.7). Catalysed by cysteine desulfurase: A4G17_05710.

This pathway is Thiamine metabolism - Frederiksenia canicola.
KEGG pathway fcl00730
Class: Metabolism > Metabolism of cofactors and vitamins

[Modules complete in this genome]
* Thiamine salvage pathway, HMP/HET => TMP (M00899)
